Pathway: Base excision repair - Crateriforma conspicua
KEGG pathway ccop03410
Organism: Crateriforma conspicua (Prokaryotes > Bacteria > Planctomycetota > Crateriforma)
Genes are placed on KEGG's reference pathway by orthology. The organism may not use every step.
Class: Genetic Information Processing > Replication and repair

Base excision repair (BER) is the predominant DNA damage repair pathway for the processing of small base lesions, derived from oxidation and alkylation damages. BER is normally defined as DNA repair initiated by lesion-specific DNA glycosylases and completed by either of the two sub-pathways: short-patch BER where only one nucleotide is replaced and long-patch BER where 2-13 nucleotides are replaced. Each sub-pathway of BER relies on the formation of protein complexes that assemble at the site of the DNA lesion and facilitate repair in a coordinated fashion. This process of complex formation appears to provide an increase in specificity and efficiency to the BER pathway, thereby facilitating the maintenance of genome integrity by preventing the accumulation of highly toxic repair intermediates.

Genes:
* nth (Mal65_04460): Endonuclease III [K10773; EC 3.2.2.-, 4.2.99.18]
* Mal65_53660: Uracil DNA glycosylase superfamily protein [K10800; EC 3.2.2.-]
* mutY (Mal65_33100): A/G-specific adenine glycosylase [K03575; EC 3.2.2.31]
* Mal65_09680: 3-methyladenine DNA glycosylase [K03652; EC 3.2.2.21]
* mutM (Mal65_45980): Formamidopyrimidine-DNA glycosylase [K10563; EC 3.2.2.23, 4.2.99.18]
* nei1 (Mal65_09640): Endonuclease 8 1 [K05522; EC 3.2.2.-, 4.2.99.18]
* Mal65_03920: 3-methyl-adenine DNA glycosylase II [K01247; EC 3.2.2.21]
* tag (Mal65_04770): DNA-3-methyladenine glycosylase 1 [K01246; EC 3.2.2.20]
* Mal65_39650: Uracil DNA glycosylase superfamily protein [K21929; EC 3.2.2.27]
* Mal65_46050: Uracil DNA glycosylase superfamily protein [K21929; EC 3.2.2.27]
* exoA (Mal65_51370): Exodeoxyribonuclease [K01142; EC 3.1.11.2]
* polA (Mal65_40540): DNA polymerase I [K02335; EC 2.7.7.7]
* recJ (Mal65_07500): Single-stranded-DNA-specific exonuclease RecJ [K07462; EC 3.1.-.-]
* ligA (Mal65_30640): DNA ligase [K01972; EC 6.5.1.2]
